Tetrahydrofolate interconversion in Chryseobacterium oncorhynchi

Class: One-carbon metabolism. Proteins placed by automatic annotation (unreviewed entries).

Member: glycine hydroxymethyltransferase (EC 2.1.2.1). Genes: glyA (C1638_019315, A0A316WJU4)
  (6R)-5,10-methylene-5,6,7,8-tetrahydrofolate + glycine + H2O = (6S)-5,6,7,8-tetrahydrofolate + L-serine [RHEA:15481]
Member: methylenetetrahydrofolate reductase (NADH) (EC 1.5.1.54); methylenetetrahydrofolate reductase [NAD(P)H] (EC 1.5.1.20). Genes: metF (C1638_013545, A0A316WU06)
  (6S)-5-methyl-5,6,7,8-tetrahydrofolate + NAD(+) = (6R)-5,10-methylene-5,6,7,8-tetrahydrofolate + NADH + H(+) [RHEA:19821]
Member: methylenetetrahydrofolate dehydrogenase (NADP(+)) (EC 1.5.1.5); methenyltetrahydrofolate cyclohydrolase (EC 3.5.4.9). Genes: folD (C1638_018285, A0A316WQ86)
  (6R)-5,10-methylene-5,6,7,8-tetrahydrofolate + NADP(+) = (6R)-5,10-methenyltetrahydrofolate + NADPH [RHEA:22812]
  (6R)-5,10-methenyltetrahydrofolate + H2O = (6R)-10-formyltetrahydrofolate + H(+) [RHEA:23700]
